Fatty acid beta-oxidation in Limnovirga soli

Class: Lipid metabolism. Proteins placed by automatic annotation (unreviewed entries).

Member: 3-hydroxyacyl-CoA dehydrogenase (EC 1.1.1.35). Genes: GD597_14140 (A0A8J8FEU6)
  a (3S)-3-hydroxyacyl-CoA + NAD(+) = a 3-oxoacyl-CoA + NADH + H(+) [RHEA:22432]
